nucleobase ascorbate transport I

Organism: Zea mays CML333
Source: MaizeGDB_E2P2_CML333 E2P2 pathway table (computationally predicted pathway/genome database)

Identifier: PWY-6237
Pathway class: Transport
References: PMID 11283348, 8721750

Summary (from the reference record of this pathway):
Nucleobase derivatives play important roles in cell energization, senescence, and defense reactions. Nucelobase metabolism is compartmentalized extensively and that suggests that several nucleobase transporters with distinct specificities function in different membranes. The Atpup1 gene was identified from Arabidopsis thaliana. Atpup1 was shown to be a a purine transporter by complementation tests in yeast mutants. Nucleobase transporters have been reported in microbes and fungi and belong to NAT family (nucleobase ascorbate transporters. In Zea mays 13 genes have been identified. Leaf permease 1 is a NAT gene known to play a physiological role in chloroplast development and membrane integrity of Zea mays [PMID 8721750]. It transports uric acid–xanthine with high efficiency [PMID 11283348].

Reaction steps:
1. urate + H+ => urate + H+ (TRANS-RXN-207; transport across a membrane, sides not stored in this copy)
   no enzyme is linked to this step in the database
2. urate + NADH + H+ <=> xanthine + NAD+ + H2O (EC 1.17.1.4; RXN0-901)
   enzyme: xanthine dehydrogenase, encoded by Zm00026ab020800
3. xanthine + H+ => xanthine + H+ (TRANS-RXN-206; transport across a membrane, sides not stored in this copy)
   no enzyme is linked to this step in the database

Genes (1): Zm00026ab020800
